Protein glycosylation in Thermococcus chitonophagus

Class: Protein modification. Proteins placed by automatic annotation (unreviewed entries).

Other members. Genes: A3L04_01895 (A0A160VQN1), A3L04_02705 (A0A160VR97)
